One subsystem of Gut microbiome atlas model msp_0912, a genome-scale metabolic model of unclassified Clostridiales 5 (metagenomic species pangenome msp_0912): 3 reactions.
The model file names no subsystems; reactions are grouped by the subsystem or pathway that their identifiers have in BiGG, VMH, KEGG or MetaCyc, so a group may be only a fragment of its pathway.

1. D-threo-2,4-diaminopentanoate:NADP+ oxidoreductase(phosphorylating), EC 1.2.1.12, 1.4.1.12
   H2O + NADP + 2,4-Diaminopentanoate ⇌ NADPH + NH3 + H+ + 2-Amino-4-oxopentanoate  (cytosol)

2. D-Ornithine:2-oxoglutarate aminotransferase, EC 2.6.1.21
   D-Ornithine + 2-Oxo acid ⇌ H+ + 2-Oxo-5-aminovalerate + D-Amino acid  (cytosol)

3. D-Arginine:2-oxoglutarate aminotransferase, EC 2.6.1.21
   D-Arginine + 2-Oxo acid ⇌ H+ + 2-Oxo-5-guanidinopentanoate + D-Amino acid  (cytosol)

Subsystem: D-Arginine and D-ornithine metabolism